Hydrogen sulfide biosynthesis in Anoxybacillus kestanbolensis

Class: Sulfur metabolism. Proteins placed by automatic annotation (unreviewed entries).

Sub-pathway: sulfite from sulfate
Step 1 of 3: sulfate adenylyltransferase (EC 2.7.7.4). Genes: sat (BO219_12150, A0A1V3FH01)
  sulfate + ATP + H(+) = adenosine 5'-phosphosulfate + diphosphate [RHEA:18133]
Step 2 of 3: adenylyl-sulfate kinase (EC 2.7.1.25). Genes: cysC (BO219_12145, A0A1V3FH40)
  adenosine 5'-phosphosulfate + ATP = 3'-phosphoadenylyl sulfate + ADP + H(+) [RHEA:24152]

Sub-pathway: hydrogen sulfide from sulfite (NADPH route)
Step 1 of 1: assimilatory sulfite reductase (NADPH) (EC 1.8.1.2). Genes: cysI (BO219_02455, A0A1V3FRN3)
  hydrogen sulfide + 3 NADP(+) + 3 H2O = sulfite + 3 NADPH + 4 H(+) [RHEA:13801]
